# Phytohormone action > abscisic acid > perception and signalling

Organism: Arabidopsis thaliana
Source: MapMan bin assignment (MapMan store resource 532)

Phytohormone action > abscisic acid > perception and signalling > receptor activities (31):
PYL10, AT1G70790, AT1G48590, RCAR1, PYL3, EHB1, ABI2, C2, AT1G66360, PYL11, AT1G23140, AT2G01540, GTG1, AT5G37740, AT1G73580, PYL4, PYL12, PYR1, PYL7, RCAR3, PYL6, ABI1, PYL13, PYL1, AT5G22090,
HAB1, PYL5, HAB2, GTG2, AT1G70810, PYL2

Phytohormone action > abscisic acid > perception and signalling > signal transducer (AIP2) (1):
- AIP2 (RING/U-box superfamily protein)

Phytohormone action > abscisic acid > perception and signalling > signal transducer (RHA2) (2):
- RHA2A (RING-H2 finger A2A)
- RHA2B (RING-H2 finger protein 2B)

Phytohormone action > abscisic acid > perception and signalling > signal transducer (KEG) (1):
- KEG (protein kinases;ubiquitin-protein ligase)

Phytohormone action > abscisic acid > perception and signalling > signal transducer (SDIR1) (1):
SDIR1

Phytohormone action > abscisic acid > perception and signalling > perception modulator (ABAR) (1):
- GUN5 (magnesium-chelatase subunit chlH, chloroplast, putative / Mg-protoporphyrin IX chelatase, putative (CHLH))

Phytohormone action > abscisic acid > perception and signalling > perception modulator (SOAR) (1):
- AT5G11310 (Pentatricopeptide repeat (PPR) superfamily protein)

Identifier: 11.1.2
Parent bin: Phytohormone action > abscisic acid
Child terms with annotated genes: Phytohormone action > abscisic acid > perception and signalling > receptor activities (31); Phytohormone action > abscisic acid > perception and signalling > signal transducer (AIP2) (1); Phytohormone action > abscisic acid > perception and signalling > signal transducer (RHA2) (2); Phytohormone action > abscisic acid > perception and signalling > signal transducer (KEG) (1); Phytohormone action > abscisic acid > perception and signalling > signal transducer (SDIR1) (1); Phytohormone action > abscisic acid > perception and signalling > perception modulator (ABAR) (1); Phytohormone action > abscisic acid > perception and signalling > perception modulator (SOAR) (1)
